Cyclin-dependent kinase 4/6 inhibitors in breast cancer
Canis familiaris pathway, WikiPathways WP5497
This pathway was inferred from Homo sapiens pathway WP5497.gpml (WP5497_r142315) with a 85.0% conversion rate.
Classified as: drug pathway; breast cancer pathway; breast cancer; antineoplastic drug pathway

"Signaling pathways associated with tumorigenesis and combined treatments that alleviate drug resistance. Pharmaceutical CDK4/6 inhibitors palbociclib, ribociclib, and abemaciclib directly inhibit CDK4/6 activity. Moreover, the upstream mitogenic forces, including the canonical RAS-RAF-MEK-ERK pathway, heightened activity of the HER2-PI3K-AKT-mTOR axis, increase the cyclin D1 levels, activating CDK4/6 and promoting cellular progression to the S phase. Because of this foundation, PI3K, mTOR and MEK inhibitors induce synergistic anti-proliferative and pro-apoptotic effects, which lead to more durable cell cycle arrest and a delay to the onset of resistance. The Aromatase Inhibitors (AI), which inhibit the transformation of androgen into estradiol, thereby suppress breast cancer cell growth. Selective estrogen receptor modulator (SERM) and selective estrogen receptor downregulator (SERD) can affect estrogen receptors to produce the same inhibitory effect on tumor cells. ALT can keep p27 in a non-phosphorylated state, which is a stable form, and reduce both CDK2 and CDK4 activity. BMP4 and Fangchinoline can upregulate p21. Fangchinoline not only increases the level of CKIs (p21 and p27), but also inhibits cyclin D1/D3/E and CDK2/4/6. The ALT, BMP4 and Fangchinoline are still under preclinical study. In addition, clinical studies on the combination of CDK4/6 inhibitors with anti-HER2 therapy and immunotherapy are under way."  Source: Figure F2 in https://www.ncbi.nlm.nih.gov/pmc/articles/PMC6775706.  Derived from https://pfocr.wikipathways.org/figures/PMC6775706__jcav10p5504g002.html.

Steps of the pathway:
- (Trastuzumab, Pertuzumab, Trastuzumab emtansine) inhibits (ERBB2, EGFR)
- (ERBB2, EGFR) leads to Class 1 catalytic; Class 1 regulatory; Class 2; Class 3 (PIK3CA, PIK3CB, PIK3CG, PIK3CD, PIK3R1, PIK3R2, PIK3R3 (LOC100856339), PIK3R4, PIK3R5, PIK3R6, PIK3C2A, PIK3C2B, PIK3C2G)
- Class 1 catalytic; Class 1 regulatory; Class 2; Class 3 (PIK3CA, PIK3CB, PIK3CG, PIK3CD, PIK3R1, PIK3R2, PIK3R3 (LOC100856339), PIK3R4, PIK3R5, PIK3R6, PIK3C2A, PIK3C2B, PIK3C2G) leads to (AKT1, AKT2, AKT3)
- (AKT1, AKT2, AKT3) leads to MTOR:RPTOR complex
- MTOR:RPTOR complex leads to CDK6:CCND1 complex
- MTOR:RPTOR complex leads to CCND1:CDK4 complex
- Growth factors binds (ERBB2, EGFR)
- (ERBB2, EGFR) leads to (KRAS, HRAS, NRAS)
- (KRAS, HRAS, NRAS) leads to RAF1
- RAF1 leads to (MAP2K1, MAP2K2, MAP2K3, MAP2K4, MAP2K5, MAP2K6, MAP2K7)
- INS binds IGF1R
- IGF1R binds IRS1
- IRS1 leads to Class 1 catalytic; Class 1 regulatory; Class 2; Class 3 (PIK3CA, PIK3CB, PIK3CG, PIK3CD, PIK3R1, PIK3R2, PIK3R3 (LOC100856339), PIK3R4, PIK3R5, PIK3R6, PIK3C2A, PIK3C2B, PIK3C2G)
- (Lapatinib, Neratinib) inhibits (ERBB2, EGFR)
- PI3Ki inhibits Class 1 catalytic; Class 1 regulatory; Class 2; Class 3 (PIK3CA, PIK3CB, PIK3CG, PIK3CD, PIK3R1, PIK3R2, PIK3R3 (LOC100856339), PIK3R4, PIK3R5, PIK3R6, PIK3C2A, PIK3C2B, PIK3C2G)
- MEKi inhibits (MAP2K1, MAP2K2, MAP2K3, MAP2K4, MAP2K5, MAP2K6, MAP2K7)
- Androgen leads to Estradiol (catalysed by CYP19A1)
- Estradiol leads to Estradiol
- (Letrozole, Anastrozole, Exemestane) inhibits CYP19A1
- (MAPK1, MAPK3) leads to CDK6:CCND1 complex
- (MAPK1, MAPK3) leads to CCND1:CDK4 complex
- Everolimus inhibits MTOR:RPTOR complex
- ESR1 binds Estradiol
- ESR1 leads to CDK6:CCND1 complex
- ESR1 leads to CCND1:CDK4 complex
- (Tamoxifen, Toremifene) inhibits Estradiol
- (Palbociclib, Ribociclib, Abemaciclib) inhibits CDK6:CCND1 complex
- (Palbociclib, Ribociclib, Abemaciclib) inhibits CCND1:CDK4 complex
- Fulvestrant inhibits Estradiol
- BMP4 leads to CDKN1A
- CDKN1A inhibits CDK6:CCND1 complex
- CDKN1A inhibits CCND1:CDK4 complex
- ALT leads to CDKN1B
- CDKN1B inhibits CDK6:CCND1 complex
- CDKN1B inhibits CCND1:CDK4 complex
- CDKN1B inhibits CCNE1:CDK2 complex
- Fangchinoline inhibits CDK6:CCND1 complex
- Fangchinoline inhibits CCND1:CDK4 complex
- Fangchinoline leads to CDKN1A
- Fangchinoline inhibits CCNE1:CDK2 complex

Gene products (45): KRAS, HRAS, NRAS, RAF1, MAP2K1, MAP2K2, MAP2K3, MAP2K4, MAP2K5, MAP2K6, MAP2K7, MAPK1, MAPK3, PIK3CA, PIK3CB, PIK3CG, PIK3CD, PIK3R1, PIK3R2, LOC100856339, PIK3R4, PIK3R5, PIK3R6, PIK3C2A, PIK3C2B, PIK3C2G, AKT1, AKT2, AKT3, ERBB2, EGFR, IGF1R, CCND1, CDK4, CDK6, CCNE1, CDK2, CDKN1A, CDKN1B, MTOR, RPTOR, IRS1, CYP19A1, ESR1, INS

Small molecules: Trastuzumab (DrugBank DB00072), Pertuzumab (DrugBank DB06366), Trastuzumab emtansine (DrugBank DB05773), Letrozole (DrugBank DB01006), Anastrozole (DrugBank DB01217), Exemestane (DrugBank DB00990), Tamoxifen (DrugBank DB00675), Fulvestrant (DrugBank DB00947), BMP4, Fangchinoline (CHEBI:132893), ALT, MEKi (DrugBank DBCAT005740), Palbociclib (DrugBank DB09073), Ribociclib (DrugBank DB11730), Abemaciclib (DrugBank DB12001), PI3Ki (DrugBank DBCAT005750), Everolimus (DrugBank DB01590), Lapatinib (DrugBank DB01259), Androgen (CHEBI:50113), Neratinib (DrugBank DB11828), Estradiol (CHEBI:23965), Growth factors, Toremifene (DrugBank DB00539)

Diagram labels: Anti-HER2 therapy; Tyrosine kinase inhibitors (TKIs); PI3K; RAS; MEK; Aromatase inhibitors (AIs); AKT; mTORC1; ERK; mTORi; CDK4/6 inhibitors; Selective estrogen receptor modulator (SERM); Selective estrogen receptor degrader (SERD)
Notes on components:
- IGF1R: "IGFR" originally
- CCND1: "Cyclin D1" originally
- CDKN1A: "p21" originally
- CDKN1B: "nonphorphorylated p27" originally. Also in original caption: "Fangchinoline not only increases the level of CKIs (p21 and p27)".
- Trastuzumab emtansine: "T-DM1" originally
- CYP19A1: "p21" originally
- ESR1: "p21" originally
- INS: "Insulin" originally
References:
- Niu Y et al. (2019) Cyclin-Dependent Kinases 4/6 Inhibitors in Breast Cancer: Current Status, Resistance, and Combination Strategies. J Cancer. PMID 31632494